L-threonine biosynthesis in Halolactibacillus alkaliphilus

Class: Amino-acid biosynthesis. Proteins placed by automatic annotation (unreviewed entries).

Sub-pathway: L-threonine from L-aspartate
Step 1 of 5: aspartate kinase (EC 2.7.2.4). Genes: yclM (HAL01_16850, A0A511X2T0), dapG (HAL01_22610, A0A511X4C3)
  L-aspartate + ATP = 4-phospho-L-aspartate + ADP [RHEA:23776]
Step 2 of 5: aspartate-semialdehyde dehydrogenase (EC 1.2.1.11). Genes: asd (HAL01_22600, A0A511X4C5)
  L-aspartate 4-semialdehyde + phosphate + NADP(+) = 4-phospho-L-aspartate + NADPH + H(+) [RHEA:24284]
Step 3 of 5: homoserine dehydrogenase (EC 1.1.1.3). Genes: HAL01_21520 (A0A511X413)
  L-homoserine + NADP(+) = L-aspartate 4-semialdehyde + NADPH + H(+) [RHEA:15761]
Step 4 of 5: homoserine kinase (EC 2.7.1.39). Genes: thrB (HAL01_21500, A0A511X411)
  L-homoserine + ATP = O-phospho-L-homoserine + ADP + H(+) [RHEA:13985]
Step 5 of 5: threonine synthase (EC 4.2.3.1). Genes: thrC (HAL01_21510, A0A511X419)
  O-phospho-L-homoserine + H2O = L-threonine + phosphate [RHEA:10840]
